Organism: Hordeum vulgare
Source: MapMan bin assignment (PLAZA 5.0)

Genes assigned to this bin (1):
- Horvu_MOREX_2H01G180300

MapMan bin: Cellular respiration > pyruvate oxidation > mitochondrial pyruvate dehydrogenase complex > regulation > pyruvate dehydrogenase kinase
Identifier: 2.2.1.4.1
Parent bin: Cellular respiration > pyruvate oxidation > mitochondrial pyruvate dehydrogenase complex > regulation
